Carbohydrate-active enzymes of one genome, by CAZy family (locus or protein name [GenBank protein]).
Glycoside Hydrolases (GH) in 14 proteins; GlycosylTransferases (GT) in 36 proteins; Carbohydrate Esterases (CE) in 2 proteins; Carbohydrate-Binding Modules (CBM) in 5 proteins

GH3
  E0L18_06280 (NagZ) [QDA12490.1]
GH13
  E0L18_06850 (TreC) [QDA12586.1]
GH19
  E0L18_05370 [QDA12324.1]
GH23
  E0L18_06315 (MltF) [QDA12495.1]
  E0L18_01980 [QDA11754.1]
  E0L18_10695 (MltC) [QDA13214.1]
GH24
  E0L18_00825 [QDA11567.1]
GH32
  E0L18_07465 [QDA12686.1]
GH77
  E0L18_03260 (MalQ) [QDA11977.1]
GH102
  E0L18_01740 (MltA) [QDA11719.1]
GH103
  E0L18_03120 [QDA11953.1]
GHnc
  E0L18_11535 (MltG) [QDA13345.1]
GT2
  E0L18_03115 [QDA13420.1]
  E0L18_00105 [QDA11447.1]
  E0L18_03110 [QDA11952.1]
  E0L18_06480 [QDA12521.1]
  E0L18_08780 [QDA12915.1]
  E0L18_06360 [QDA12503.1]
GT2+GT45
  E0L18_06470 [QDA12519.1]
GT4
  E0L18_00115 [QDA11449.1]
GT5
  E0L18_03280 (GlgA) [QDA11981.1]
GT8
  E0L18_00110 [QDA11448.1]
GT9
  E0L18_06380 [QDA13451.1]
  E0L18_00085 [QDA11443.1]
  E0L18_07490 (RfaC) [QDA12690.1]
  E0L18_09950 [QDA13084.1]
  E0L18_07485 (WaaF) [QDA12689.1]
GT10
  E0L18_01950 (fragment) [QDA11749.1]
GT19
  E0L18_07985 [QDA13469.1]
GT25
  E0L18_03100 [QDA11950.1]
  E0L18_00100 [QDA11446.1]
  E0L18_00090 [QDA11444.1]
GT28
  E0L18_05895 (MurG) [QDA12420.1]
GT30
  E0L18_06365 [QDA12504.1]
GT32
  E0L18_00215 [QDA11466.1]
GT35
  E0L18_03285 [QDA11982.1]
GT51
  E0L18_11670 [QDA13368.1]
  E0L18_04940 (MrcB) [QDA12251.1]
  E0L18_01970 (MtgA) [QDA11752.1]
GT52
  E0L18_03095 [QDA11949.1]
GT80
  E0L18_05665 [QDA12377.1]
GT107+GT107
  E0L18_06440 [QDA12515.1]
GT119
  E0L18_07915 (RodA) [QDA12767.1]
  E0L18_05900 (FtsW) [QDA12421.1]
GT121
  E0L18_07560 (fragment) [QDA12701.1]
  E0L18_07385 (fragment) [QDA12673.1]
GT129
  E0L18_03105 [QDA11951.1]
CE9
  E0L18_04620 (NagA) [QDA12202.1]
CE11
  E0L18_05865 (LpxC) [QDA12414.1]
CBM48+GH13
  E0L18_03270 (GlgX) [QDA11979.1]
  E0L18_03265 (GlgB) [QDA11978.1]
CBM50
  E0L18_08095 (LysM) [QDA12795.1]
CBM50+CBM50
  E0L18_10330 (NlpD) [QDA13155.1]
  E0L18_04790 [QDA12231.1]

The entry described above is Pasteurella multocida subsp. multocida HN01.